One subsystem of AGORA2 Klebsiella oxytoca ERR2221400, a genome-scale metabolic model of Klebsiella oxytoca ERR2221400, version 2.01: 7 reactions and 10 genes.
Reactions are grouped by the subsystem they have in other AGORA2 strains.

- ATP + GTP + H2O + sulfate -> 5-adenylyl sulfate(2-) + GDP + phosphate + Diphosphate in the cytoplasm. Sulfate adenyltransferase (EC 2.7.7.4), encoded by ERR2221400.contigs.RAST.CDS.1561 and ERR2221400.contigs.RAST.CDS.1562.
- 3 H2O + Hydrogen sulfide + 3 NADP+ <-> 5 H+ + 3 NADPH + Sulfite in the cytoplasm. sulfite reductase (NADPH2) (EC 1.8.2.2), encoded by ERR2221400.contigs.RAST.CDS.4195 and ERR2221400.contigs.RAST.CDS.4196.
- hydrogen cyanide + thiosulfate(2-) <-> H+ + Sulfite + thiocyanate in the cytoplasm. Thiosulfate Sulfurtransferase (EC 2.8.1.1), encoded by ERR2221400.contigs.RAST.CDS.708.
- 2-Oxoglutarate + O2 + Taurine -> Aminoacetaldehyde + CO2 + H+ + Sulfite + Succinate in the cytoplasm. Taurine dioxygenase (EC 1.14.11.17), encoded by ERR2221400.contigs.RAST.CDS.3659.
- Reduced FMN + O2 + Taurine -> Aminoacetaldehyde + FMN + H2O + H+ + Sulfite in the cytoplasm. FMN-dependent monooxygenase taurine, encoded by ERR2221400.contigs.RAST.CDS.4224 or ERR2221400.contigs.RAST.CDS.4845.
- H2O + Phosphoadenosine phosphosulfate + Reduced thioredoxin -> AMP + 2 H+ + phosphate + Sulfite + Oxidized thioredoxin in the cytoplasm. AMP,sulfite:thioredoxin-disulfide oxidoreductase(adenosine-5-phosphosulfate-forming) (EC 1.8.4.10), encoded by unknown gene and ERR2221400.contigs.RAST.CDS.4194.
- H+ + NADPH + Oxidized thioredoxin <-> NADP+ + Reduced thioredoxin in the cytoplasm. Thioredoxin reductase (EC 1.8.1.9), encoded by ERR2221400.contigs.RAST.CDS.5471.

Genes: ERR2221400.contigs.RAST.CDS.4194, ERR2221400.contigs.RAST.CDS.1561, ERR2221400.contigs.RAST.CDS.1562, ERR2221400.contigs.RAST.CDS.4195, ERR2221400.contigs.RAST.CDS.4196, ERR2221400.contigs.RAST.CDS.3659, ERR2221400.contigs.RAST.CDS.4224, ERR2221400.contigs.RAST.CDS.4845, ERR2221400.contigs.RAST.CDS.708, ERR2221400.contigs.RAST.CDS.5471

Subsystem: Sulfur metabolism